EMBL GEMs Microbulbifer mangrovi DD 13: Transport, extracellular
Organism: Microbulbifer mangrovi DD 13
28 reactions and 23 genes.
The model file names no subsystems; reactions are grouped by the subsystem or pathway that their identifiers have in BiGG, VMH, KEGG or MetaCyc, so a group may be only a fragment of its pathway.

- Acetaldehyde [extracellular space] <-> Acetaldehyde [cytosol]. Acetaldehyde reversible transport, spontaneous (no gene).
- Adenine [extracellular space] + H+ [extracellular space] -> Adenine [cytosol] + H+ [cytosol]. Adenine transport in via proton symport, encoded by WP_078086071.1.
- L-Alanine [extracellular space] + H+ [extracellular space] <-> L-Alanine [cytosol] + H+ [cytosol]. L alanine reversible transport via proton symport, encoded by WP_078083660.1 or WP_078084004.1 or WP_078085848.1.
- L-Alanine [extracellular space] + Sodium [extracellular space] -> L-Alanine [cytosol] + Sodium [cytosol]. Alanine-Sodium symporter, encoded by WP_078084004.1.
- L-Arginine [extracellular space] + H+ [extracellular space] -> L-Arginine [cytosol] + H+ [cytosol]. L arganine reversible transport via proton symport, encoded by WP_078082699.1.
- Benzoate [extracellular space] <-> Benzoate [cytosol]. Benzoate transport (diffusion), spontaneous (no gene).
- 1,5-Diaminopentane [cytosol] + H+ [extracellular space] + L-Lysine [extracellular space] -> H+ [cytosol] + L-Lysine [cytosol] + 1,5-Diaminopentane [extracellular space]. Lysine/Cadaverine antiporter, no gene assigned.
- Choline [extracellular space] + H+ [extracellular space] <-> Choline [cytosol] + H+ [cytosol]. Choline transport via proton symport, encoded by WP_078083444.1.
- CO2 [extracellular space] <-> CO2 [cytosol]. CO2 transporter via diffusion, spontaneous (no gene).
- Deoxycytidine [extracellular space] + H+ [extracellular space] -> Deoxycytidine [cytosol] + H+ [cytosol]. Deoxycytidine transport in via proton symport, encoded by WP_078086060.1.
- D-Glucose [extracellular space] + H+ [extracellular space] -> D-Glucose [cytosol] + H+ [cytosol]. D-glucose transport in via proton symport, encoded by WP_078084360.1 or WP_078086126.1.
- Glycine [extracellular space] + H+ [extracellular space] <-> Glycine [cytosol] + H+ [cytosol]. Glycine reversible transport via proton symport, encoded by WP_078084004.1.
- Guanine [extracellular space] + H+ [extracellular space] -> Guanine [cytosol] + H+ [cytosol]. Guanine reversible transport via proton symport, encoded by WP_078086071.1.
- H2O [extracellular space] <-> H2O [cytosol]. H2O transport via diffusion, spontaneous (no gene).
- Hydrogen sulfide [extracellular space] <-> Hydrogen sulfide [cytosol]. H2St, spontaneous (no gene).
- H+ [extracellular space] + Potassium [extracellular space] -> H+ [cytosol] + Potassium [cytosol]. Potassium reversible transport  via proton symport, encoded by WP_078084856.1 or WP_078085392.1 or WP_078085927.1.
- Sodium [cytosol] + H+ [extracellular space] -> H+ [cytosol] + Sodium [extracellular space]. Sodium proton antiporter  HNA is 11, encoded by WP_078082886.1 or WP_078084078.1 or WP_078085644.1.
- 2 Sodium [cytosol] + 3 H+ [extracellular space] -> 3 H+ [cytosol] + 2 Sodium [extracellular space]. Sodium proton antiporter (H:NA is 1.5), encoded by WP_078084100.1.
- Ammonium [extracellular space] <-> Ammonium [cytosol]. Ammonia reversible transport, encoded by WP_078084658.1 (can also be spontaneous).
- NMN [extracellular space] -> NMN [cytosol]. NMN permease, encoded by WP_078083518.1.
- O2 [extracellular space] <-> O2 [cytosol]. O2 transport  diffusion, spontaneous (no gene).
- H+ [extracellular space] + Phosphate [extracellular space] <-> H+ [cytosol] + Phosphate [cytosol]. Phosphate reversible transport via symport, encoded by WP_078082969.1 or WP_078084926.1.
- H+ [extracellular space] + L-Proline [extracellular space] <-> H+ [cytosol] + L-Proline [cytosol]. L proline reversible transport via proton symport, encoded by WP_078082962.1.
- Sodium [extracellular space] + L-Proline [extracellular space] -> Sodium [cytosol] + L-Proline [cytosol]. Na+/Proline-L symporter, encoded by WP_078082962.1.
- Pyridoxine [extracellular space] <-> Pyridoxine [cytosol]. Pyridoxine transport via diffusion, no gene assigned.
- 2 Sodium [extracellular space] + Sulfate [extracellular space] -> 2 Sodium [cytosol] + Sulfate [cytosol]. SO4t4 2, encoded by WP_078085134.1.
- Spermidine [cytosol] + H+ [extracellular space] -> H+ [cytosol] + Spermidine [extracellular space]. Spermidine transport out via proton antiport, encoded by WP_078084445.1.
- H+ [extracellular space] + Uridine [extracellular space] -> H+ [cytosol] + Uridine [cytosol]. Uridine transport in via proton symport, encoded by WP_078086060.1.

Genes: WP_078086071.1, WP_078083660.1, WP_078084004.1, WP_078085848.1, WP_078082699.1, WP_078083444.1, WP_078086060.1, WP_078084360.1, WP_078086126.1, WP_078084856.1, WP_078085392.1, WP_078085927.1, WP_078082886.1, WP_078084078.1, WP_078085644.1, WP_078084100.1, WP_078084658.1, WP_078083518.1, WP_078082969.1, WP_078084926.1, WP_078082962.1, WP_078085134.1, WP_078084445.1